Styrene degradation - Paenibacillus graminis
KEGG pathway pgm00643
Organism: Paenibacillus graminis (Prokaryotes > Bacteria > Bacilli > Paenibacillus)
Genes are placed on KEGG's reference pathway by orthology. The organism may not use every step.
Class: Metabolism > Xenobiotics biodegradation and metabolism

[Reactions]
Acrylamide => Acrylic acid. Acrylic acid + Ammonia <=> Acrylamide + H2O (R05551, EC 3.5.1.4). Catalysed by amidase: PGRAT_05085, PGRAT_07660, PGRAT_07945, PGRAT_09245, PGRAT_15555.
3-Vinylcatechol => 2-Hydroxy-6-oxoocta-2,4,7-trienoate. 3-Vinylcatechol + Oxygen <=> 2-Hydroxy-6-oxoocta-2,4,7-trienoate (R05404, EC 1.13.11.2). Catalysed by catechol 2,3-dioxygenase: PGRAT_12915.
2-Phenylacetamide => Phenylacetic acid. 2-Phenylacetamide + H2O <=> Phenylacetic acid + Ammonia (R02540, EC 3.5.1.4). Catalysed by amidase: PGRAT_05085, PGRAT_07660, PGRAT_07945, PGRAT_09245, PGRAT_15555.
